L-phenylalanine degradation in Herpetosiphon geysericola

Class: Amino-acid degradation. Proteins placed by automatic annotation (unreviewed entries).

Other members. Genes: SE18_17945 (A0A0P6XP44)
